Histidine biosynthesis in Vibrio cholerae O1 biovar El Tor N16961

Genome GCF_000006745.1 (Gammaproteobacteria); 11 of 11 orthologous groups present.

- PrsA, Phosphoribosylpyrophosphate synthetase (COG0462; EC 2.7.6.1): VC_RS10480 (WP_001113134.1, 314 aa)
- HisG, ATP phosphoribosyltransferase (COG0040; EC 2.4.2.17): VC_RS05550 (WP_001194704.1, 298 aa)
- HisI2, Phosphoribosyl-ATP pyrophosphohydrolase (COG0140; EC 3.6.1.31): VC_RS05585 (WP_001067502.1, 210 aa)
- HisI1, Phosphoribosyl-AMP cyclohydrolase (COG0139; EC 3.5.4.19): VC_RS05585 (WP_001067502.1, 210 aa)
- HisA, Phosphoribosylformimino-5-aminoimidazole carboxamide ribonucleotide (ProFAR) isomerase (COG0106; EC 5.3.1.16): VC_RS05575 (WP_000586511.1, 245 aa)
- HisF, Imidazole glycerol-phosphate, synthase subunit (COG0107; EC 4.3.2.10): VC_RS05580 (WP_000880146.1, 257 aa)
- HisH, Imidazole glycerol-phosphate synthase, glutamine amidotransferase subunit (COG0118; EC 4.3.2.10): VC_RS05570 (WP_000193249.1, 203 aa)
- HisB2, Imidazole glycerol-phosphate dehydratase (COG0131; EC 4.2.1.19): VC_RS05565 (WP_000043567.1, 357 aa)
- HisB1/GmhB, Histidinol phosphatase, HAD superfamily (COG0241; EC 3.1.3.15): VC_RS04495 (WP_001108094.1, 186 aa), VC_RS05565 (WP_000043567.1, 357 aa)
- HIS2, Histidinol phosphatase, PHP family (COG1387; EC 3.1.3.15): VC_RS17590 (WP_000762048.1, 248 aa)
- HisD, Histidinol dehydrogenase (COG0141; EC 1.1.1.23): VC_RS05555 (WP_001261310.1, 431 aa)
